Organism: Chenopodium quinoa
Source: MapMan bin assignment (MapMan store resource 546)

Cofactor (2):
aur62016973-ra, aur62014785-ra

Cofactor (8):
aur62012473-ra, aur62012854-ra, aur62014342-ra, aur62019084-ra, aur62021811-ra, aur62026992-ra, aur62030832-ra, aur62031599-ra

N-acetyltransferase cofactor (3):
aur62030753-ra, aur62036398-ra, aur62040627-ra

MapMan bin: Cell division > cell cycle organisation > sister chromatid separation > cohesin establishment
Identifier: 13.2.5.3
Parent bin: Cell division > cell cycle organisation > sister chromatid separation
Child terms with annotated genes: Cell division > cell cycle organisation > sister chromatid separation > cohesin establishment > cohesin cofactor (WAPL) (2); Cell division > cell cycle organisation > sister chromatid separation > cohesin establishment > cohesin cofactor (PDS5) (8); Cell division > cell cycle organisation > sister chromatid separation > cohesin establishment > N-acetyltransferase cohesin cofactor (CTF7) (3)
